Oxidative phosphorylation in Actinomadura luteofluorescens

Class: Energy metabolism. Proteins placed by automatic annotation (unreviewed entries).

Member: cytochrome-c oxidase (EC 7.1.1.9). Genes: BJY14_001513 (A0A7Y9EDR4), BJY14_001142 (A0A7Y9JFD0)
  4 Fe(II)-[cytochrome c] + O2 + 8 H(+)(in) = 4 Fe(III)-[cytochrome c] + 2 H2O + 4 H(+)(out) [RHEA:11436]
